Organism: Amborella trichopoda
Source: MapMan bin assignment (PLAZA 5.0)

Genes assigned to this bin (1):
- ATR0626G149

MapMan bin: Carbohydrate metabolism > nucleotide sugar biosynthesis > UDP-L-arabinose biosynthesis > salvage biosynthesis > L-arabinose kinase
Identifier: 3.13.7.2.1
Parent bin: Carbohydrate metabolism > nucleotide sugar biosynthesis > UDP-L-arabinose biosynthesis > salvage biosynthesis
